Organism: Medicago truncatula
Source: PlantRegMap
Method: promoter motif matches that lie in conserved elements or pass the FunTFBS conservation filter

Targets with a functional binding site (FunTFBS) (20):
Medtr1g019130, Medtr8g094580, Medtr3g467550, Medtr4g101685, Medtr8g104490, Medtr6g059370, Medtr4g078840, Medtr8g062550, Medtr8g445340, Medtr3g081050, Medtr6g006800, Medtr1g056350, Medtr4g134510, Medtr7g094100, Medtr8g059495, Medtr7g082540, Medtr2g085330, Medtr8g064080, Medtr8g102190, Medtr2g044330

Targets with a motif in a conserved element (50):
Medtr1g087400, Medtr0068s0070, Medtr4g098580, Medtr8g043970, Medtr4g113650, Medtr5g079670, Medtr4g044110, Medtr1g077240, Medtr5g094520, Medtr3g436500, Medtr0212s0070, Medtr5g079890, Medtr7g060420, Medtr5g009280, Medtr4g084800, Medtr6g460620, Medtr3g096675, Medtr2g104800, Medtr4g052080, Medtr0005s0070, Medtr3g090860, Medtr0024s0150, Medtr1g108890, Medtr4g033400, Medtr5g005870,
Medtr7g026750, Medtr1g017700, Medtr7g116170, Medtr7g451170, Medtr3g014450, Medtr8g038920, Medtr7g093720, Medtr1g007860, Medtr3g111690, Medtr4g485530, Medtr4g051622, Medtr4g077777, Medtr0458s0010, Medtr2g100540, Medtr2g040355, Medtr1g053470, Medtr1g088480, Medtr7g087130, Medtr4g104410, Medtr2g099790, Medtr4g039430, Medtr2g089520, Medtr1g022045, Medtr4g096990, Medtr8g012960

Regulon: Medtr2g023930 targets
